Propanoate metabolism in Clostridium hylemonae DSM 15053
Subsystem of AGORA2 Clostridium hylemonae DSM 15053, a genome-scale metabolic model of Clostridium hylemonae DSM 15053, version 2.01. It holds 3 reactions and 10 genes.

reaction | equation | compartment | EC | gene rule | PMID
OBTFL: 2-Oxobutanoate formate lyase | 2-Oxobutanoate + CoA => Formate + Propanoyl-CoA | cytosol | 2.3.1.54 | 553973.6.peg.1203 or 553973.6.peg.3183 or (553973.6.peg.3258 and 553973.6.peg.3259) or 553973.6.peg.351 or 553973.6.peg.606 or 553973.6.peg.788 or 553973.6.peg.971 | -
PTA2: Phosphate acetyltransferase | phosphate + Propanoyl-CoA => CoA + Propanoyl phosphate | cytosol | 2.3.1.8 | 553973.6.peg.2363 | -
PPAKr: Propionate kinase | ADP + Propanoyl phosphate <=> ATP + Propionate | cytosol | 2.7.2.1 | 553973.6.peg.2364 | -

Genes: 553973.6.peg.1203, 553973.6.peg.3183, 553973.6.peg.3258, 553973.6.peg.3259, 553973.6.peg.351, 553973.6.peg.606, 553973.6.peg.788, 553973.6.peg.971, 553973.6.peg.2364, 553973.6.peg.2363